# beta-Alanine metabolism - Arthrobacter citreus
KEGG pathway acit00410
Organism: Arthrobacter citreus (Prokaryotes > Bacteria > Actinomycetota > Arthrobacter)
Genes are placed on KEGG's reference pathway by orthology. The organism may not use every step.
Class: Metabolism > Metabolism of other amino acids

Pyrimidine degradation, uracil => beta-alanine, thymine => 3-aminoisobutanoate (module M00046, complete in this genome)
1. Uracil <=> 5,6-Dihydrouracil. 5,6-Dihydrouracil + NAD+ <=> Uracil + NADH + H+ (R00977, EC 1.3.1.1). Catalysed by dihydropyrimidine dehydrogenase (NAD+) subunit PreT: HPK19_11275; dihydropyrimidine dehydrogenase (NAD+) subunit PreA: preA (HPK19_11270).
2. 5,6-Dihydrouracil <=> 3-Ureidopropionate. 5,6-Dihydrouracil + H2O <=> 3-Ureidopropionate (R02269, EC 3.5.2.2). Catalysed by dihydropyrimidinase: hydA (HPK19_11265).
3. 3-Ureidopropionate <=> beta-Alanine. 3-Ureidopropionate + H2O <=> beta-Alanine + CO2 + Ammonia (R00905, EC 3.5.1.6). Catalysed by beta-ureidopropionase / N-carbamoyl-L-amino-acid hydrolase: HPK19_13465, HPK19_20880.
4. New starting compound: Thymine => (R)-5,6-Dihydrothymine. (R)-5,6-Dihydrothymine + NAD+ <=> Thymine + NADH + H+ (R11026, EC 1.3.1.1). Catalysed by dihydropyrimidine dehydrogenase (NAD+) subunit PreT: HPK19_11275; dihydropyrimidine dehydrogenase (NAD+) subunit PreA: preA.
5. (R)-5,6-Dihydrothymine => (R)-3-Ureidoisobutyrate. (R)-5,6-Dihydrothymine + H2O <=> (R)-3-Ureidoisobutyrate (R03055, EC 3.5.2.2). Catalysed by dihydropyrimidinase: hydA.
6. (R)-3-Ureidoisobutyrate => (R)-3-Amino-2-methylpropanoate. (R)-3-Ureidoisobutyrate + H2O <=> (R)-3-Amino-2-methylpropanoate + CO2 + Ammonia (R04666, EC 3.5.1.6). Catalysed by beta-ureidopropionase / N-carbamoyl-L-amino-acid hydrolase: HPK19_13465, HPK19_20880.

Further reactions
Propanoyl-CoA <=> Propenoyl-CoA. Electron-transferring flavoprotein + Propanoyl-CoA <=> Reduced electron-transferring flavoprotein + Propenoyl-CoA (R04432, EC 1.3.8.1). Catalysed by butyryl-CoA dehydrogenase: HPK19_17135.
3-Oxopropanoate => Acetyl-CoA. 3-Oxopropanoate + CoA + NAD+ <=> Acetyl-CoA + CO2 + NADH + H+ (R00705, EC 1.2.1.18, 1.2.1.27). Catalysed by malonate-semialdehyde dehydrogenase (acetylating) / methylmalonate-semialdehyde dehydrogenase: HPK19_00505, HPK19_08785, HPK19_11255.
3-Oxopropanoate => Acetyl-CoA. 3-Oxopropanoate + CoA + NADP+ <=> Acetyl-CoA + CO2 + NADPH + H+ (R00706, EC 1.2.1.18). Catalysed by malonate-semialdehyde dehydrogenase (acetylating) / methylmalonate-semialdehyde dehydrogenase: HPK19_00505, HPK19_08785, HPK19_11255.
beta-Alanine <=> 3-Oxopropanoate. beta-Alanine + 2-Oxoglutarate <=> 3-Oxopropanoate + L-Glutamate (R00908, EC 2.6.1.19). Catalysed by 4-aminobutyrate aminotransferase: HPK19_01795, HPK19_13050; 4-aminobutyrate aminotransferase / (S)-3-amino-2-methylpropionate transaminase / 5-aminovalerate transaminase: gabT (HPK19_07075), gabT (HPK19_20110).
beta-Alanine => Pantothenate. ATP + (R)-Pantoate + beta-Alanine <=> AMP + Diphosphate + Pantothenate (R02473, EC 6.3.2.1). Catalysed by pantoate--beta-alanine ligase: HPK19_03025.
L-Aspartate => beta-Alanine. L-Aspartate <=> beta-Alanine + CO2 (R00489, EC 4.1.1.11). Catalysed by aspartate 1-decarboxylase: panD (HPK19_03030).
3-Aminopropanal => beta-Alanine. 3-Aminopropanal + NAD+ + H2O <=> beta-Alanine + NADH + H+ (R00904, EC 1.2.1.3). Catalysed by aldehyde dehydrogenase (NAD+): HPK19_10805, HPK19_14095.
4-Aminobutyraldehyde => 4-Aminobutanoate. 4-Aminobutyraldehyde + NAD+ + H2O <=> 4-Aminobutanoate + NADH + H+ (R02549, EC 1.2.1.3). Catalysed by aldehyde dehydrogenase (NAD+): HPK19_10805, HPK19_14095.

Modules complete in this genome
Pyrimidine degradation, uracil => beta-alanine, thymine => 3-aminoisobutanoate (M00046)
